Organism: Pedobacter frigoris. Proteins placed by automatic annotation (unreviewed entries).

Sub-pathway: GDP-L-fucose from GDP-alpha-D-mannose
Step 2 of 2: GDP-L-fucose synthase (EC 1.1.1.271). Genes: fcl (FA047_14750, A0A4U1CIA5)
  GDP-beta-L-fucose + NADP(+) = GDP-4-dehydro-alpha-D-rhamnose + NADPH + H(+) [RHEA:18885]

Pathway: GDP-L-fucose biosynthesis via de novo pathway (nucleotide-sugar biosynthesis) in Pedobacter frigoris.
